Organism: Oryza sativa japonica Nipponbare
Source: RiceCyc 3.0 (computationally predicted pathway/genome database)

Reactions in order:
1. L-aspartate + ATP => L-aspartyl-4-phosphate + ADP (EC 2.7.2.4)
   enzyme: homoserine dehydrogenase, encoded by LOC_Os09g12290.1 (LOC_OS09G12290.1), LOC_Os08g25390.1 (LOC_OS08G25390.1)
   enzyme: aspartate kinase, encoded by LOC_Os07g20544.1 (LOC_OS07G20544.1), LOC_Os03g63330.1 (LOC_OS03G63330.1), LOC_Os01g70300.1 (LOC_OS01G70300.1)
2. NADPH + L-aspartyl-4-phosphate => NADP+ + phosphate + L-aspartate-semialdehyde (EC 1.2.1.11)
   enzyme: aspartate-semialdehyde dehydrogenase, encoded by LOC_Os03g55280.1 (LOC_OS03G55280.1), LOC_Os10g35170.1 (LOC_OS10G35170.1), LOC_Os03g42110.1 (LOC_OS03G42110.1)
3. pyruvate + L-aspartate-semialdehyde => 2 H2O + L-2,3-dihydrodipicolinate (EC 4.2.1.52)
   enzyme: dihydrodipicolinate synthase, encoded by LOC_Os04g48540.1 (LOC_OS04G48540.1), LOC_Os04g18200.1 (LOC_OS04G18200.1)
4. L-2,3-dihydrodipicolinate + NAD(P)H + H+ => tetrahydrodipicolinate + NAD(P)+ (EC 1.3.1.26)
   enzyme: glyceraldehyde-3-phosphate dehydrogenase (phosphorylating), encoded by LOC_Os08g03290.1 (LOC_OS08G03290.1), LOC_Os04g40950.1 (LOC_OS04G40950.1), LOC_Os02g38920.1 (LOC_OS02G38920.1)
   enzyme: glyceraldehyde-3-phosphate dehydrogenase, encoded by LOC_Os06g45590.1 (LOC_OS06G45590.1), LOC_Os02g07490.1 (LOC_OS02G07490.1)
   enzyme: dihydrodipicolinate reductase, encoded by LOC_Os03g02570.1 (LOC_OS03G02570.1), LOC_Os03g02690.1 (LOC_OS03G02690.1), LOC_Os03g14120.1 (LOC_OS03G14120.1), LOC_Os02g24020.1 (LOC_OS02G24020.1), LOC_Os10g35170.1 (LOC_OS10G35170.1), LOC_Os08g44000.1 (LOC_OS08G44000.1), LOC_Os03g42110.1 (LOC_OS03G42110.1)
5. H2O + tetrahydrodipicolinate + succinyl-CoA => N-succinyl-2-amino-6-ketopimelate + coenzyme A (EC 2.3.1.117)
   no enzyme is linked to this step in the database
6. L-glutamate + N-succinyl-2-amino-6-ketopimelate => α-ketoglutarate + N-succinyl-L,L-2,6-diaminopimelate (EC 2.6.1.17)
   no enzyme is linked to this step in the database
7. H2O + N-succinyl-L,L-2,6-diaminopimelate => L,L-diaminopimelate + succinate (EC 3.5.1.18)
   no enzyme is linked to this step in the database
8. L,L-diaminopimelate => meso-diaminopimelate (EC 5.1.1.7)
   enzyme: diaminopimelate epimerase, encoded by LOC_Os12g37960.1 (LOC_OS12G37960.1)
9. meso-diaminopimelate => CO2 + L-lysine (EC 4.1.1.20)
   enzyme: diaminopimelate decarboxylase, encoded by LOC_Os02g24354.1 (LOC_OS02G24354.1)

Genes (22): LOC_Os09g12290.1, LOC_Os08g25390.1, LOC_Os07g20544.1, LOC_Os03g63330.1, LOC_Os01g70300.1, LOC_Os03g55280.1, LOC_Os10g35170.1, LOC_Os03g42110.1, LOC_Os04g48540.1, LOC_Os04g18200.1, LOC_Os08g03290.1, LOC_Os06g45590.1, LOC_Os04g40950.1, LOC_Os03g02570.1, LOC_Os03g02690.1, LOC_Os03g14120.1, LOC_Os02g07490.1, LOC_Os02g24020.1, LOC_Os02g38920.1, LOC_Os08g44000.1, LOC_Os12g37960.1, LOC_Os02g24354.1

Pathway name: lysine biosynthesis I

Identifier: DAPLYSINESYN-PWY
Synonyms: lysine and diaminopimelate biosynthesis
Pathway class: Lysine Biosynthesis
Part of: superpathway of lysine, threonine and methionine biosynthesis II
Linked pathways: L-aspartate-semialdehyde -> homoserine biosynthesis; meso-diaminopimelate -> peptidoglycan biosynthesis I
Expected taxonomic range: Bacteria
Evidence: computational
